Organism: Occultella kanbiaonis HY044, genome GCF_009708215.1 (Actinomycetota); 4 of 4 orthologous groups of one pathway present.

- SerA, Phosphoglycerate dehydrogenase (COG0111; EC 1.1.1.95): GKS42_RS03130 (WP_154792522.1, 337 aa), GKS42_RS05775 (WP_154792974.1, 340 aa), GKS42_RS08115 (WP_210769334.1, 316 aa), GKS42_RS08995 (WP_154793515.1, 330 aa), GKS42_RS09765 (WP_154793648.1, 405 aa), GKS42_RS11920 (WP_154794018.1, 316 aa), GKS42_RS20695 (WP_154795542.1, 311 aa), GKS42_RS24550 (WP_154796218.1, 328 aa), GKS42_RS25335 (WP_232847843.1, 353 aa)
  (2R)-3-phosphoglycerate + NAD(+) = 3-phosphooxypyruvate + NADH + H(+)
- SerC, Phosphoserine aminotransferase (COG1932; EC 2.6.1.52): GKS42_RS20640 (WP_154795532.1, 368 aa)
  (1) O-phospho-L-serine + 2-oxoglutarate = 3-phosphooxypyruvate + L-glutamate. (2) 4-(phosphooxy)-L-threonine + 2-oxoglutarate = (R)-3-hydroxy-2-oxo-4-phosphooxybutanoate + L-glutamate
- SerB, Phosphoserine phosphatase (COG0560; EC 3.1.3.3): GKS42_RS00270 (WP_232847861.1, 755 aa), GKS42_RS03995 (WP_154792676.1, 314 aa), GKS42_RS04920 (WP_154792839.1, 266 aa), GKS42_RS10525 (WP_154793777.1, 229 aa)
  (1) O-phospho-L-serine + H2O = L-serine + phosphate. (2) O-phospho-D-serine + H2O = D-serine + phosphate
- GlyA, Glycine/serine hydroxymethyltransferase (COG0112; EC 2.1.2.1): GKS42_RS06055 (WP_154793023.1, 432 aa)
  (6R)-5,10-methylene-5,6,7,8-tetrahydrofolate + glycine + H2O = (6S)-5,6,7,8-tetrahydrofolate + L-serine

Pathway or system: Serine biosynthesis.
